Organism: Aestuariivirga litoralis. Proteins placed by automatic annotation (unreviewed entries).

Sub-pathway: malonyl-CoA from acetyl-CoA
Step 1 of 1: biotin carboxylase (EC 6.3.4.14). Genes: accC (DK847_13490, A0A2W2ARE8), DK847_09520 (A0A2W2BMS1)
  N(6)-biotinyl-L-lysyl-[protein] + hydrogencarbonate + ATP = N(6)-carboxybiotinyl-L-lysyl-[protein] + ADP + phosphate + H(+) [RHEA:13501]
Step 1 of 1: acetyl-CoA carboxytransferase (EC 2.1.3.15). Genes: accD (DK847_12375, A0A2W2AMH7), accA (DK847_03675, A0A2W2B1Y0)
  N(6)-carboxybiotinyl-L-lysyl-[protein] + acetyl-CoA = N(6)-biotinyl-L-lysyl-[protein] + malonyl-CoA [RHEA:54728]

Pathway: malonyl-CoA biosynthesis (lipid metabolism) in Aestuariivirga litoralis.
